One subsystem of EMBL GEMs Thermoleophilum album ATCC 35263, a genome-scale metabolic model of Thermoleophilum album ATCC 35263: 104 reactions and 35 genes.
The model file names no subsystems; reactions are grouped by the subsystem or pathway that their identifiers have in BiGG, VMH, KEGG or MetaCyc, so a group may be only a fragment of its pathway.

1. 3-oxoacyl-[acyl-carrier-protein] reductase (n-C4:0), EC 1.1.1.100
   Acetoacetyl-ACP + H+ + Nicotinamide adenine dinucleotide phosphate - reduced <-> (3R)-3-Hydroxyacyl-[acyl-carrier protein] + Nicotinamide adenine dinucleotide phosphate  (cytosol)
   Genes: WP_093117377.1 or WP_093118048.1 or WP_093118605.1

2. 3-hydroxyacyl-[acyl-carrier-protein] dehydratase (n-C4:0), EC 4.2.1.58
   (3R)-3-Hydroxyacyl-[acyl-carrier protein] -> But-2-enoyl-[acyl-carrier protein] + H2O  (cytosol)

3. Enoyl-[acyl-carrier-protein] reductase (NADH) (n-C4:0), EC 2.3.1.-
   But-2-enoyl-[acyl-carrier protein] + H+ + Nicotinamide adenine dinucleotide - reduced -> Butyryl-ACP (n-C4:0ACP) + Nicotinamide adenine dinucleotide  (cytosol)

4. 3-oxoacyl-[acyl-carrier-protein] synthase (n-C6:0), EC 2.3.1.86
   Butyryl-ACP (n-C4:0ACP) + H+ + Malonyl-[acyl-carrier protein] -> 3-Oxohexanoyl-[acyl-carrier protein] + Acyl carrier protein + CO2  (cytosol)
   Genes: WP_093116881.1 or WP_093117379.1

5. 3-oxoacyl-[acyl-carrier-protein] reductase (n-C6:0), EC 2.3.1.86
   3-Oxohexanoyl-[acyl-carrier protein] + H+ + Nicotinamide adenine dinucleotide phosphate - reduced <-> (R)-3-Hydroxyhexanoyl-[acyl-carrier protein] + Nicotinamide adenine dinucleotide phosphate  (cytosol)
   Genes: WP_093117377.1 or WP_093118048.1 or WP_093118605.1

6. 3-hydroxyacyl-[acyl-carrier-protein] dehydratase (n-C6:0), EC 4.2.1.59
   (R)-3-Hydroxyhexanoyl-[acyl-carrier protein] -> H2O + Trans-Hex-2-enoyl-[acyl-carrier protein]  (cytosol)

7. Enoyl-[acyl-carrier-protein] reductase (NADH) (n-C6:0), EC 2.3.1.-
   H+ + Nicotinamide adenine dinucleotide - reduced + Trans-Hex-2-enoyl-[acyl-carrier protein] -> Hexanoyl-ACP (n-C6:0ACP) + Nicotinamide adenine dinucleotide  (cytosol)

8. 3-oxoacyl-[acyl-carrier-protein] synthase (n-C8:0), EC 2.3.1.86
   H+ + Hexanoyl-ACP (n-C6:0ACP) + Malonyl-[acyl-carrier protein] -> 3-Oxooctanoyl-[acyl-carrier protein] + Acyl carrier protein + CO2  (cytosol)
   Genes: WP_093116881.1 or WP_093117379.1

9. 3-oxoacyl-[acyl-carrier-protein] reductase (n-C8:0), EC 2.3.1.86
   3-Oxooctanoyl-[acyl-carrier protein] + H+ + Nicotinamide adenine dinucleotide phosphate - reduced <-> (R)-3-Hydroxyoctanoyl-[acyl-carrier protein] + Nicotinamide adenine dinucleotide phosphate  (cytosol)
   Genes: WP_093117377.1 or WP_093118048.1 or WP_093118605.1

10. Acyl-[acyl-carrier-protein] synthetase (n-C14:0), EC 6.2.1.20
   Acyl carrier protein + ATP + Tetradecanoate (n-C14:0) -> AMP + Myristoyl-ACP (n-C14:0ACP) + Diphosphate  (cytosol)
   Genes: WP_093118639.1

11. 3-oxoacyl-[acyl-carrier-protein] synthase (n-C16:0), EC 2.3.1.86
   H+ + Malonyl-[acyl-carrier protein] + Myristoyl-ACP (n-C14:0ACP) -> 3-Oxohexadecanoyl-[acyl-carrier protein] + Acyl carrier protein + CO2  (cytosol)
   Genes: WP_093116881.1 or WP_093117379.1

12. 3-oxoacyl-[acyl-carrier-protein] reductase (n-C16:0), EC 2.3.1.86
   3-Oxohexadecanoyl-[acyl-carrier protein] + H+ + Nicotinamide adenine dinucleotide phosphate - reduced <-> R-3-hydroxypalmitoyl-[acyl-carrier protein] + Nicotinamide adenine dinucleotide phosphate  (cytosol)
   Genes: WP_093117377.1 or WP_093118048.1 or WP_093118605.1

13. 3-hydroxyacyl-[acyl-carrier-protein] dehydratase (n-C16:0), EC 4.2.1.59
   R-3-hydroxypalmitoyl-[acyl-carrier protein] -> H2O + Trans-Hexadec-2-enoyl-[acyl-carrier protein]  (cytosol)

14. Enoyl-[acyl-carrier-protein] reductase (NADH) (n-C16:0), EC 1.3.1.9
   H+ + Nicotinamide adenine dinucleotide - reduced + Trans-Hexadec-2-enoyl-[acyl-carrier protein] -> Nicotinamide adenine dinucleotide + Palmitoyl-ACP (n-C16:0ACP)  (cytosol)

15. 3-oxoacyl-[acyl-carrier-protein] synthase (n-C18:0), EC 2.3.1.41
   H+ + Malonyl-[acyl-carrier protein] + Palmitoyl-ACP (n-C16:0ACP) -> 3-Oxooctadecanoyl-[acyl-carrier protein] + Acyl carrier protein + CO2  (cytosol)
   Genes: WP_093116881.1 or WP_093117379.1

16. 3-oxoacyl-[acyl-carrier-protein] reductase (n-C18:0), EC 1.1.1.100
   3-Oxooctadecanoyl-[acyl-carrier protein] + H+ + Nicotinamide adenine dinucleotide phosphate - reduced <-> (R)-3-Hydroxyoctadecanoyl-[acyl-carrier protein] + Nicotinamide adenine dinucleotide phosphate  (cytosol)
   Genes: WP_093117377.1 or WP_093118048.1 or WP_093118605.1

17. 3-hydroxyacyl-[acyl-carrier-protein] dehydratase (n-C18:0), EC 4.2.1.61
   (R)-3-Hydroxyoctadecanoyl-[acyl-carrier protein] -> H2O + Trans-octadec-2-enoyl-[acyl-carrier protein]  (cytosol)

18. Enoyl-[acyl-carrier-protein] reductase (NADH) (n-C18:0), EC 1.3.1.9
   H+ + Nicotinamide adenine dinucleotide - reduced + Trans-octadec-2-enoyl-[acyl-carrier protein] -> Nicotinamide adenine dinucleotide + Octadecanoyl-ACP (n-C18:0ACP)  (cytosol)

19. Acyl-[acyl-carrier-protein] synthetase  (n-C14:1), EC 6.2.1.20
   Acyl carrier protein + ATP + Tetradecenoate (n-C14:1) -> AMP + Diphosphate + Cis-tetradec-7-enoyl-[acyl-carrier protein] (n-C14:1)  (cytosol)
   Genes: WP_093118639.1

20. 3-oxoacyl-[acyl-carrier-protein] synthase (n-C16:1), EC 2.3.1.41
   H+ + Malonyl-[acyl-carrier protein] + Cis-tetradec-7-enoyl-[acyl-carrier protein] (n-C14:1) -> 3-oxo-cis-palm-9-eoyl-[acyl-carrier protein] + Acyl carrier protein + CO2  (cytosol)
   Genes: WP_093116881.1 or WP_093117379.1

21. 3-oxoacyl-[acyl-carrier-protein] reductase (n-C16:1), EC 1.1.1.100
   3-oxo-cis-palm-9-eoyl-[acyl-carrier protein] + H+ + Nicotinamide adenine dinucleotide phosphate - reduced -> (R)-3-hydroxy-cis-palm-9-eoyl-[acyl-carrier protein] + Nicotinamide adenine dinucleotide phosphate  (cytosol)
   Genes: WP_093117377.1 or WP_093118048.1 or WP_093118605.1

22. 3-hydroxyacyl-[acyl-carrier-protein] dehydratase (n-C16:1), EC 4.2.1.61
   (R)-3-hydroxy-cis-palm-9-eoyl-[acyl-carrier protein] -> H2O + Trans-3-cis-9-palmitoleoyl-[acyl-carrier protein]  (cytosol)

23. Enoyl-[acyl-carrier-protein] reductase (NADH) (n-C16:1), EC 1.3.1.9
   H+ + Nicotinamide adenine dinucleotide - reduced + Trans-3-cis-9-palmitoleoyl-[acyl-carrier protein] -> Cis-hexadec-9-enoyl-[acyl-carrier protein] (n-C16:1) + Nicotinamide adenine dinucleotide  (cytosol)

24. 3-oxoacyl-[acyl-carrier-protein] synthase (n-C18:1), EC 2.3.1.179
   H+ + Cis-hexadec-9-enoyl-[acyl-carrier protein] (n-C16:1) + Malonyl-[acyl-carrier protein] -> 3-oxo-cis-vacc-11-enoyl-[acyl-carrier protein] + Acyl carrier protein + CO2  (cytosol)
   Genes: WP_093116881.1 or WP_093117379.1

25. 3-oxoacyl-[acyl-carrier-protein] reductase (n-C18:1), EC 1.1.1.100
   3-oxo-cis-vacc-11-enoyl-[acyl-carrier protein] + H+ + Nicotinamide adenine dinucleotide phosphate - reduced -> (R)-3-hydroxy-cis-vacc-11-enoyl-[acyl-carrier protein] + Nicotinamide adenine dinucleotide phosphate  (cytosol)
   Genes: WP_093117377.1 or WP_093118048.1 or WP_093118605.1

26. 3-hydroxyacyl-[acyl-carrier-protein] dehydratase (n-C18:1), EC 4.2.1.61
   (R)-3-hydroxy-cis-vacc-11-enoyl-[acyl-carrier protein] -> H2O + Trans-3-cis-11-vacceoyl-[acyl-carrier protein]  (cytosol)

27. Enoyl-[acyl-carrier-protein] reductase (NADH) (n-C18:1), EC 1.3.1.9
   H+ + Nicotinamide adenine dinucleotide - reduced + Trans-3-cis-11-vacceoyl-[acyl-carrier protein] -> Nicotinamide adenine dinucleotide + Cis-octadec-11-enoyl-[acyl-carrier protein] (n-C18:1)  (cytosol)

28. Acyl-[acyl-carrier-protein] synthetase  (n-C16:0), EC 6.2.1.20
   Acyl carrier protein + ATP + Hexadecanoate (n-C16:0) -> AMP + Palmitoyl-ACP (n-C16:0ACP) + Diphosphate  (cytosol)
   Genes: WP_093118639.1

29. Acyl-[acyl-carrier-protein] synthetase  (n-C16:1)
   Acyl carrier protein + ATP + Hexadecenoate (n-C16:1) -> AMP + Cis-hexadec-9-enoyl-[acyl-carrier protein] (n-C16:1) + Diphosphate  (cytosol)
   Genes: WP_093118639.1

30. Acyl-[acyl-carrier-protein] synthetase  (n-C18:1)
   Acyl carrier protein + ATP + Octadecenoate (n-C18:1) -> AMP + Cis-octadec-11-enoyl-[acyl-carrier protein] (n-C18:1) + Diphosphate  (cytosol)
   Genes: WP_093118639.1

31. Acyl-[acyl-carrier-protein] synthetase  (n-C18:0), EC 6.2.1.20
   Acyl carrier protein + ATP + Octadecanoate (n-C18:0) -> AMP + Octadecanoyl-ACP (n-C18:0ACP) + Diphosphate  (cytosol)
   Genes: WP_093118639.1

32. Acyl-[acyl-carrier-protein] synthetase  (n-C12:0), EC 6.2.1.
   Acyl carrier protein + ATP + Dodecanoate (n-C12:0) -> AMP + Dodecanoyl-ACP (n-C12:0ACP) + Diphosphate  (cytosol)
   Genes: WP_093118639.1

33. 3-oxoacyl-[acyl-carrier-protein] synthase (n-C14:0), EC 2.3.1.86
   Dodecanoyl-ACP (n-C12:0ACP) + H+ + Malonyl-[acyl-carrier protein] -> 3-Oxotetradecanoyl-[acyl-carrier protein] + Acyl carrier protein + CO2  (cytosol)
   Genes: WP_093116881.1 or WP_093117379.1

34. 3-oxoacyl-[acyl-carrier-protein] reductase (n-C14:0), EC 2.3.1.86
   3-Oxotetradecanoyl-[acyl-carrier protein] + H+ + Nicotinamide adenine dinucleotide phosphate - reduced <-> (R)-3-Hydroxytetradecanoyl-[acyl-carrier protein] + Nicotinamide adenine dinucleotide phosphate  (cytosol)
   Genes: WP_093117377.1 or WP_093118048.1 or WP_093118605.1

35. Acyl-[acyl-carrier-protein] synthetase  (n-C10:0), EC 6.2.1.20
   Acyl carrier protein + ATP + Decanoate (n-C10:0) -> AMP + Decanoyl-ACP (n-C10:0ACP) + Diphosphate  (cytosol)
   Genes: WP_093118639.1

36. 3-oxoacyl-[acyl-carrier-protein] synthase (n-C12:0), EC 2.3.1.86
   Decanoyl-ACP (n-C10:0ACP) + H+ + Malonyl-[acyl-carrier protein] -> 3-Oxododecanoyl-[acyl-carrier protein] + Acyl carrier protein + CO2  (cytosol)
   Genes: WP_093116881.1 or WP_093117379.1

37. 3-oxoacyl-[acyl-carrier-protein] reductase (n-C12:0), EC 2.3.1.86
   3-Oxododecanoyl-[acyl-carrier protein] + H+ + Nicotinamide adenine dinucleotide phosphate - reduced <-> (R)-3-Hydroxydodecanoyl-[acyl-carrier protein] + Nicotinamide adenine dinucleotide phosphate  (cytosol)
   Genes: WP_093117377.1 or WP_093118048.1 or WP_093118605.1

38. Acyl-[acyl-carrier-protein] synthetase  (n-C8:0), EC 6.2.1.
   Acyl carrier protein + ATP + Octanoate (n-C8:0) -> AMP + Octanoyl-ACP (n-C8:0ACP) + Diphosphate  (cytosol)
   Genes: WP_093118639.1

39. 3-oxoacyl-[acyl-carrier-protein] synthase (n-C10:0), EC 2.3.1.86
   H+ + Malonyl-[acyl-carrier protein] + Octanoyl-ACP (n-C8:0ACP) -> 3-Oxodecanoyl-[acyl-carrier protein] + Acyl carrier protein + CO2  (cytosol)
   Genes: WP_093116881.1 or WP_093117379.1

40. 3-oxoacyl-[acyl-carrier-protein] reductase (n-C10:0), EC 2.3.1.86
   3-Oxodecanoyl-[acyl-carrier protein] + H+ + Nicotinamide adenine dinucleotide phosphate - reduced <-> (R)-3-Hydroxydecanoyl-[acyl-carrier protein] + Nicotinamide adenine dinucleotide phosphate  (cytosol)
   Genes: WP_093117377.1 or WP_093118048.1 or WP_093118605.1

41. 3-hydroxyacyl-[acyl-carrier-protein] dehydratase (n-C10:0), EC 4.2.1.59
   (R)-3-Hydroxydecanoyl-[acyl-carrier protein] -> H2O + Trans-Dec-2-enoyl-[acyl-carrier protein]  (cytosol)

42. Trans-2-decenoyl-ACP isomerase
   Trans-Dec-2-enoyl-[acyl-carrier protein] <-> Cis-dec-3-enoyl-[acyl-carrier protein] (n-C10:1)  (cytosol)

43. 3-oxoacyl-[acyl-carrier-protein] synthase (n-C12:1), EC 2.3.1.41
   Cis-dec-3-enoyl-[acyl-carrier protein] (n-C10:1) + H+ + Malonyl-[acyl-carrier protein] -> 3-oxo-cis-dodec-5-enoyl-[acyl-carrier protein] + Acyl carrier protein + CO2  (cytosol)
   Genes: WP_093116881.1 or WP_093117379.1

44. 3-oxoacyl-[acyl-carrier-protein] reductase (n-C12:1), EC 1.1.1.100
   3-oxo-cis-dodec-5-enoyl-[acyl-carrier protein] + H+ + Nicotinamide adenine dinucleotide phosphate - reduced -> (R)-3-hydroxy-cis-dodec-5-enoyl-[acyl-carrier protein] + Nicotinamide adenine dinucleotide phosphate  (cytosol)
   Genes: WP_093117377.1 or WP_093118048.1 or WP_093118605.1

45. 3-hydroxyacyl-[acyl-carrier-protein] dehydratase (n-C12:1), EC 4.2.1.61
   (R)-3-hydroxy-cis-dodec-5-enoyl-[acyl-carrier protein] -> H2O + Trans-3-cis-5-dodecenoyl-[acyl-carrier protein]  (cytosol)

46. Enoyl-[acyl-carrier-protein] reductase (NADPH) (n-C12:1), EC 1.3.1.10
   H+ + Nicotinamide adenine dinucleotide phosphate - reduced + Trans-3-cis-5-dodecenoyl-[acyl-carrier protein] -> Cis-dodec-5-enoyl-[acyl-carrier protein] (n-C12:1) + Nicotinamide adenine dinucleotide phosphate  (cytosol)

47. 3-oxoacyl-[acyl-carrier-protein] synthase (n-C14:1), EC 2.3.1.41
   Cis-dodec-5-enoyl-[acyl-carrier protein] (n-C12:1) + H+ + Malonyl-[acyl-carrier protein] -> 3-oxo-cis-myristol-7-eoyl-[acyl-carrier protein] + Acyl carrier protein + CO2  (cytosol)
   Genes: WP_093116881.1 or WP_093117379.1

48. 3-oxoacyl-[acyl-carrier-protein] reductase (n-C14:1), EC 1.1.1.100
   3-oxo-cis-myristol-7-eoyl-[acyl-carrier protein] + H+ + Nicotinamide adenine dinucleotide phosphate - reduced -> (R)-3-hydroxy-cis-myristol-7-eoyl-[acyl-carrier protein] + Nicotinamide adenine dinucleotide phosphate  (cytosol)
   Genes: WP_093117377.1 or WP_093118048.1 or WP_093118605.1

49. 3-hydroxyacyl-[acyl-carrier-protein] dehydratase (n-C14:1), EC 4.2.1.61
   (R)-3-hydroxy-cis-myristol-7-eoyl-[acyl-carrier protein] -> H2O + Trans-3-cis-7-myristoleoyl-[acyl-carrier protein]  (cytosol)

50. Enoyl-[acyl-carrier-protein] reductase (NADPH) (n-C14:1), EC 1.3.1.10
   H+ + Nicotinamide adenine dinucleotide phosphate - reduced + Trans-3-cis-7-myristoleoyl-[acyl-carrier protein] -> Nicotinamide adenine dinucleotide phosphate + Cis-tetradec-7-enoyl-[acyl-carrier protein] (n-C14:1)  (cytosol)

51. Enoyl-[acyl-carrier-protein] reductase (NADPH) (n-C4:0), EC 2.3.1.86
   But-2-enoyl-[acyl-carrier protein] + H+ + Nicotinamide adenine dinucleotide phosphate - reduced -> Butyryl-ACP (n-C4:0ACP) + Nicotinamide adenine dinucleotide phosphate  (cytosol)

52. D-alanine-D-alanine ligase (reversible), EC 6.3.2.4
   2 D-Alanine + ATP <-> ADP + D-Alanyl-D-alanine + H+ + Phosphate  (cytosol)
   Genes: WP_093116149.1 or WP_093116194.1

53. UDP-N-acetylmuramoyl-L-alanyl-D-glutamyl-meso-2,6-diaminopimeloyl-D-alanyl-D-alanine synthetase, EC 6.3.2.10
   D-Alanyl-D-alanine + ATP + UDP-N-acetylmuramoyl-L-alanyl-D-gamma-glutamyl-meso-2,6-diaminopimelate -> ADP + H+ + Phosphate + UDP-N-acetylmuramoyl-L-alanyl-D-glutamyl-meso-2,6-diaminopimeloyl-D-alanyl-D-alanine  (cytosol)
   Genes: WP_093118505.1

54. Phospho-N-acetylmuramoyl-pentapeptide-transferase (meso-2,6-diaminopimelate), EC 2.7.8.13
   Undecaprenyl phosphate + UDP-N-acetylmuramoyl-L-alanyl-D-glutamyl-meso-2,6-diaminopimeloyl-D-alanyl-D-alanine -> Undecaprenyl-diphospho-N-acetylmuramoyl-L-alanyl-D-glutamyl-meso-2,6-diaminopimeloyl-D-alanyl-D-alanine + UMP  (cytosol)
   Genes: WP_093118504.1

55. UDP-N-acetylglucosamine-N-acetylmuramyl-(pentapeptide)pyrophosphoryl-undecaprenol N-acetylglucosamine transferase, EC 2.4.1.227
   UDP-N-acetyl-D-glucosamine + Undecaprenyl-diphospho-N-acetylmuramoyl-L-alanyl-D-glutamyl-meso-2,6-diaminopimeloyl-D-alanyl-D-alanine -> H+ + Undecaprenyl-diphospho-N-acetylmuramoyl-(N-acetylglucosamine)-L-ala-D-glu-meso-2,6-diaminopimeloyl-D-ala-D-ala + UDP  (cytosol)
   Genes: WP_093118993.1

56. Ethanolamine ammonia-lyase, EC 4.3.1.7
   Ethanolamine -> Acetaldehyde + Ammonium  (cytosol)

57. Fatty-acid-CoA ligase (decanoate transport via vectoral Co-A coupling)
   ATP [cytosol] + Coenzyme A [cytosol] + Decanoate (n-C10:0) [periplasm] + H+ [periplasm] -> AMP [cytosol] + Decanoyl-CoA (n-C10:0CoA) [cytosol] + H+ [cytosol] + Diphosphate [cytosol]
   Genes: WP_093118484.1

58. Fatty-acid-CoA thioesterase (decanoate), EC 3.1.2.2
   Decanoyl-CoA (n-C10:0CoA) + H2O -> Coenzyme A + Decanoate (n-C10:0) + H+  (cytosol)

59. Fatty-acid-CoA ligase (dodecanoate transport via vectoral Co-A coupling)
   ATP [cytosol] + Coenzyme A [cytosol] + Dodecanoate (n-C12:0) [periplasm] + H+ [periplasm] -> AMP [cytosol] + Dodecanoyl-CoA (n-C12:0CoA) [cytosol] + H+ [cytosol] + Diphosphate [cytosol]
   Genes: WP_093118484.1

60. Fatty-acid-CoA thioesterase (dodecanoate), EC 3.1.2.2
   Dodecanoyl-CoA (n-C12:0CoA) + H2O -> Coenzyme A + Dodecanoate (n-C12:0) + H+  (cytosol)

61. Fatty-acid-CoA ligase (tetradecanoate transport via vectoral Co-A coupling)
   ATP [cytosol] + Coenzyme A [cytosol] + H+ [periplasm] + Tetradecanoate (n-C14:0) [periplasm] -> AMP [cytosol] + H+ [cytosol] + Diphosphate [cytosol] + Tetradecanoyl-CoA (n-C14:0CoA) [cytosol]
   Genes: WP_093118484.1

62. Fatty-acid-CoA thioesterase (tetradecanoate), EC 3.1.2.2
   H2O + Tetradecanoyl-CoA (n-C14:0CoA) -> Coenzyme A + H+ + Tetradecanoate (n-C14:0)  (cytosol)

63. Fatty-acid-CoA ligase (tetradecenoate transport via vectoral Co-A coupling)
   ATP [cytosol] + Coenzyme A [cytosol] + H+ [periplasm] + Tetradecenoate (n-C14:1) [periplasm] -> AMP [cytosol] + H+ [cytosol] + Diphosphate [cytosol] + Tetradecenoyl-CoA (n-C14:1CoA) [cytosol]
   Genes: WP_093118484.1

64. Fatty-acid-CoA thioesterase (tetradecenoate)
   H2O + Tetradecenoyl-CoA (n-C14:1CoA) -> Coenzyme A + H+ + Tetradecenoate (n-C14:1)  (cytosol)

65. Fatty-acid-CoA ligase (hexadecanoate transport via vectoral Co-A coupling)
   ATP [cytosol] + Coenzyme A [cytosol] + H+ [periplasm] + Hexadecanoate (n-C16:0) [periplasm] -> AMP [cytosol] + H+ [cytosol] + Palmitoyl-CoA (n-C16:0CoA) [cytosol] + Diphosphate [cytosol]
   Genes: WP_093118484.1

66. Fatty-acid-CoA thioesterase (hexadecanoate), EC 3.1.2.22
   H2O + Palmitoyl-CoA (n-C16:0CoA) -> Coenzyme A + H+ + Hexadecanoate (n-C16:0)  (cytosol)

67. Fatty-acid-CoA ligase (hexadecenoate transport via vectoral Co-A coupling)
   ATP [cytosol] + Coenzyme A [cytosol] + H+ [periplasm] + Hexadecenoate (n-C16:1) [periplasm] -> AMP [cytosol] + H+ [cytosol] + Hexadecenoyl-CoA (n-C16:1CoA) [cytosol] + Diphosphate [cytosol]
   Genes: WP_093118484.1

68. Fatty-acid-CoA thioesterase (hexadecenoate)
   H2O + Hexadecenoyl-CoA (n-C16:1CoA) -> Coenzyme A + H+ + Hexadecenoate (n-C16:1)  (cytosol)

69. Fatty-acid-CoA ligase (octadecanoate transport via vectoral Co-A coupling)
   ATP [cytosol] + Coenzyme A [cytosol] + H+ [periplasm] + Octadecanoate (n-C18:0) [periplasm] -> AMP [cytosol] + H+ [cytosol] + Diphosphate [cytosol] + Stearoyl-CoA (n-C18:0CoA) [cytosol]
   Genes: WP_093118484.1

70. Fatty-acid-CoA thioesterase (octadecanoate), EC 3.1.2.2
   H2O + Stearoyl-CoA (n-C18:0CoA) -> Coenzyme A + H+ + Octadecanoate (n-C18:0)  (cytosol)

71. Fatty-acid-CoA ligase (octadecenoate transport via vectoral Co-A coupling)
   ATP [cytosol] + Coenzyme A [cytosol] + H+ [periplasm] + Octadecenoate (n-C18:1) [periplasm] -> AMP [cytosol] + H+ [cytosol] + Octadecenoyl-CoA (n-C18:1CoA) [cytosol] + Diphosphate [cytosol]
   Genes: WP_093118484.1

72. Fatty-acid-CoA ligase (hexanoate transport via vectoral Co-A coupling)
   ATP [cytosol] + Coenzyme A [cytosol] + H+ [periplasm] + Hexanoate (n-C6:0) [periplasm] -> AMP [cytosol] + H+ [cytosol] + Hexanoyl-CoA (n-C6:0CoA) [cytosol] + Diphosphate [cytosol]
   Genes: WP_093118484.1

73. Fatty-acid-CoA thioesterase (hexanoate)
   H2O + Hexanoyl-CoA (n-C6:0CoA) -> Coenzyme A + H+ + Hexanoate (n-C6:0)  (cytosol)

74. Fatty-acid-CoA ligase (octanoate transport via vectoral Co-A coupling)
   ATP [cytosol] + Coenzyme A [cytosol] + H+ [periplasm] + Octanoate (n-C8:0) [periplasm] -> AMP [cytosol] + H+ [cytosol] + Octanoyl-CoA (n-C8:0CoA) [cytosol] + Diphosphate [cytosol]
   Genes: WP_093118484.1

75. Fatty-acid-CoA thioesterase (octanoate)
   H2O + Octanoyl-CoA (n-C8:0CoA) -> Coenzyme A + H+ + Octanoate (n-C8:0)  (cytosol)

76. Glucosamine-1-phosphate N-acetyltransferase, EC 2.3.1.157
   Acetyl-CoA + D-Glucosamine 1-phosphate -> N-Acetyl-D-glucosamine 1-phosphate + Coenzyme A + H+  (cytosol)
   Genes: WP_093115709.1

77. UDP-N-acetylglucosamine diphosphorylase, EC 2.7.7.23
   N-Acetyl-D-glucosamine 1-phosphate + H+ + UTP -> Diphosphate + UDP-N-acetyl-D-glucosamine  (cytosol)
   Genes: WP_093115709.1

78. UDP-N-acetylglucosamine 1-carboxyvinyltransferase, EC 2.5.1.7
   Phosphoenolpyruvate + UDP-N-acetyl-D-glucosamine -> Phosphate + UDP-N-acetyl-3-O-(1-carboxyvinyl)-D-glucosamine  (cytosol)
   Genes: WP_093118211.1

79. UDP-N-acetylenolpyruvoylglucosamine reductase, EC 1.3.1.98
   H+ + Nicotinamide adenine dinucleotide phosphate - reduced + UDP-N-acetyl-3-O-(1-carboxyvinyl)-D-glucosamine -> Nicotinamide adenine dinucleotide phosphate + UDP-N-acetylmuramate  (cytosol)

80. UDP-N-acetylmuramoyl-L-alanine synthetase, EC 6.3.2.8
   L-Alanine + ATP + UDP-N-acetylmuramate -> ADP + H+ + Phosphate + UDP-N-acetylmuramoyl-L-alanine  (cytosol)
   Genes: WP_093118496.1

81. UDP-N-acetylmuramoyl-L-alanyl-D-glutamate synthetase, EC 6.3.2.9
   ATP + D-Glutamate + UDP-N-acetylmuramoyl-L-alanine -> ADP + H+ + Phosphate + UDP-N-acetylmuramoyl-L-alanyl-D-glutamate  (cytosol)
   Genes: WP_093118502.1

82. UDP-N-acetylmuramoyl-L-alanyl-D-glutamyl-meso-2,6-diaminopimelate synthetase, EC 6.3.2.13
   Meso-2,6-Diaminoheptanedioate + ATP + UDP-N-acetylmuramoyl-L-alanyl-D-glutamate -> ADP + H+ + Phosphate + UDP-N-acetylmuramoyl-L-alanyl-D-gamma-glutamyl-meso-2,6-diaminopimelate  (cytosol)
   Genes: WP_093118507.1 or WP_093118936.1

83. Alpha-D-glucose cytidylyltransferase, EC 2.7.7.33
   CTP + D-Glucose 1-phosphate + H+ <-> Diphosphate + CDP-glucose  (cytosol)
   Genes: WP_093117899.1

84. CDP glucose 4 6 dehydratase, EC 4.2.1.45
   CDP-glucose -> H2O + CDP-4-dehydro-6-deoxy-D-glucose  (cytosol)

85. CDP 4 dehydro 6 deoxyglucose reductase
   H+ + Nicotinamide adenine dinucleotide - reduced + CDP-4-dehydro-6-deoxy-D-glucose -> H2O + Nicotinamide adenine dinucleotide + CDP-4-dehydro-3-6-dideoxy-D-glucose  (cytosol)

86. CDP abequose synthase
   H+ + Nicotinamide adenine dinucleotide - reduced + CDP-4-dehydro-3-6-dideoxy-D-glucose -> Nicotinamide adenine dinucleotide + CDP-abequose  (cytosol)

87. Glucose-1-phosphate thymidylyltransferase, EC 2.7.7.24
   DTTP + D-Glucose 1-phosphate + H+ -> DTDPglucose + Diphosphate  (cytosol)
   Genes: WP_093115273.1 or WP_093117899.1

88. DTDPglucose 4,6-dehydratase, EC 4.2.1.46
   DTDPglucose -> DTDP-4-dehydro-6-deoxy-D-glucose + H2O  (cytosol)
   Genes: WP_093116393.1 or WP_093116510.1 or WP_093117940.1

89. DTDP-4-dehydrorhamnose 3,5-epimerase, EC 5.1.3.13
   DTDP-4-dehydro-6-deoxy-D-glucose -> DTDP-4-dehydro-6-deoxy-L-mannose  (cytosol)
   Genes: WP_093117910.1

90. DTDP-4-dehydrorhamnose reductase, EC 1.1.1.133
   DTDP-4-dehydro-6-deoxy-L-mannose + H+ + Nicotinamide adenine dinucleotide phosphate - reduced -> DTDP-L-rhamnose + Nicotinamide adenine dinucleotide phosphate  (cytosol)
   Genes: WP_093117327.1

91. UTP-glucose-1-phosphate uridylyltransferase (irreversible), EC 2.7.7.9
   D-Glucose 1-phosphate + H+ + UTP -> Diphosphate + UDPglucose  (cytosol)
   Genes: WP_093116395.1

92. UDPglucose 6-dehydrogenase, EC 1.1.1.22
   H2O + 2 Nicotinamide adenine dinucleotide + UDPglucose -> 3 H+ + 2 Nicotinamide adenine dinucleotide - reduced + UDP-D-glucuronate  (cytosol)
   Genes: WP_093115244.1 or WP_093116235.1

93. Glutamine-fructose-6-phosphate transaminase, EC 2.6.1.16
   D-Fructose 6-phosphate + L-Glutamine -> D-Glucosamine 6-phosphate + L-Glutamate  (cytosol)
   Genes: WP_093117503.1

94. Phosphoglucosamine mutase, EC 5.4.2.10
   D-Glucosamine 1-phosphate <-> D-Glucosamine 6-phosphate  (cytosol)
   Genes: WP_093118829.1

95. Murein D,D-carboxypeptidase (murein5px4p) (periplasm), EC 3.4.16.4
   H2O + Two disacharide linked murein units, pentapeptide crosslinked tetrapeptide (A2pm->D-ala) (middle of chain) -> D-Alanine + Two disacharide linked murein units, tetrapeptide corsslinked tetrapeptide (A2pm->D-ala) (middle of chain)  (extracellular space)
   Genes: WP_093116090.1

96. Murein D,D-carboxypeptidase (murein5px4px4p) (periplasm), EC 3.4.16.4
   H2O + Three disacharide linked murein units (pentapeptide crosslinked tetrapeptide (A2pm->D-ala) tetrapeptide corsslinked tetrapeptide (A2pm->D-ala)) (middle of chain) -> D-Alanine + Three disacharide linked murein units (tetrapeptide crosslinked tetrapeptide (A2pm->D-ala) & tetrapeptide corsslinked tetrapeptide (A2pm->D-ala)) (middle of chain)  (extracellular space)
   Genes: WP_093116090.1

97. Murein D,D-carboxypeptidase (murein5p5p) (periplasm), EC 3.4.16.4
   H2O + Two linked disacharide pentapeptide murein units (uncrosslinked, middle of chain) -> D-Alanine + Two linked disacharide pentapeptide and tetrapeptide murein units (uncrosslinked, middle of chain)  (extracellular space)
   Genes: WP_093116090.1

98. Murein D,D-carboxypeptidase (murein5p4p) (periplasm), EC 3.4.16.4
   H2O + Two linked disacharide pentapeptide and tetrapeptide murein units (uncrosslinked, middle of chain) -> D-Alanine + Two linked disacharide tetrapeptide murein units (uncrosslinked, middle of chain)  (extracellular space)
   Genes: WP_093116090.1

99. Murein D,D-carboxypeptidase (murein5p3p) (periplasm), EC 3.4.16.4
   H2O + Two linked disacharide pentapeptide and tripeptide murein units (uncrosslinked, middle of chain) -> D-Alanine + Two linked disacharide tetrapeptide and tripeptide murein units (uncrosslinked, middle of chain)  (extracellular space)
   Genes: WP_093116090.1

100. Myo-inositol 1-phosphatase, EC 3.1.3.25
   H2O + 1D-myo-Inositol 1-phosphate -> Myo-Inositol + Phosphate  (cytosol)
   Genes: WP_093116343.1 or WP_093118835.1

101. O-antigen Acetyl-Transferase
   Acetyl-CoA + Undecaprenyl diphosphate galactose-rhamnose-mannose-abequose -> Coenzyme A + Undecaprenyl diphosphate galactose-rhamnose-mannose-abequose-acetyl  (cytosol)

102. Undecaprenyl-diphosphatase
   H2O + Undecaprenyl diphosphate -> H+ + Phosphate + Undecaprenyl phosphate  (cytosol)
   Genes: WP_093115132.1

103. GDP-mannose phyrophosphatase, EC 3.6.1.21
   GDP-D-mannose + H2O -> GMP + 2 H+ + D-Mannose 1-phosphate  (cytosol)

104. Mannose-1-phosphate guanylyltransferase (GDP), EC 2.7.7.22
   GDP + H+ + D-Mannose 1-phosphate -> GDP-D-mannose + Phosphate  (cytosol)
   Genes: WP_093115242.1

Subsystem: Cell Envelope Biosynthesis